EMBL GEMs Paraburkholderia sprentiae WSM5005: Fatty Acid Degradation
Organism: Paraburkholderia sprentiae WSM5005
3 reactions and 7 genes.
The model file names no subsystems; reactions are grouped by the subsystem or pathway that their identifiers have in BiGG, VMH, KEGG or MetaCyc, so a group may be only a fragment of its pathway.

1. Acyl-CoA dehydrogenase (butanoyl-CoA), EC 1.3.99.2
   Crotonoyl-CoA + H+ + NADH → Butanoyl-CoA + NAD+  (cytosol)
   Genes: WP_027194365.1 or WP_027194508.1 or WP_027195562.1

2. Acyl-CoA dehydrogenase (hexanoyl-CoA), EC 1.3.1.44
   H+ + Trans-Hex-2-enoyl-CoA + NADH → Hexanoyl-CoA (n-C6:0CoA) + NAD+  (cytosol)
   Genes: WP_027194365.1 or WP_027194508.1 or WP_027197425.1

3. Fatty acid  CoA ligase  tetradecanoate
   ATP + CoA + Tetradecanoate (n-C14:0) → AMP + Diphosphate + Tetradecanoyl-CoA (n-C14:0CoA)  (cytosol)
   Genes: WP_027198678.1 or WP_027199258.1 or WP_034476897.1